diphthamide biosynthesis II (eukaryotes)

Organism: Musa balbisiana
Source: MbalbisianaCyc enzyme list, placed on PMN pathways by enzyme name (computationally predicted pathway/genome database)

Identifier: PWY-7546
Pathway class: Diphthamide Biosynthesis
Evidence in the reference record: computational

Reactions in order:
1. S-adenosyl-L-methionine + an L-histidine-[translation elongation factor 2] => a 2-[(3S)-3-amino-3-carboxypropyl]-L-histidine-[translation elongation factor 2] + S-methyl-5'-thioadenosine + H+ (EC 2.5.1.108; RXN-11371)
   enzyme: 2-(3-amino-3-carboxypropyl)histidine synthase, encoded by ITC1587_BCHR5_G13565, ITC1587_BCHR4_G08902, ITC1587_BCHR1_G01187
2. 4 S-adenosyl-L-methionine + a 2-[(3S)-3-amino-3-carboxypropyl]-L-histidine-[translation elongation factor 2] => a diphthine methyl ester-[translation elongation factor 2] + 4 S-adenosyl-L-homocysteine + 3 H+ (EC 2.1.1.314; RXN-15775)
   enzyme: diphthine synthase, encoded by ITC1587_BCHR2_G03727
3. a diphthine methyl ester-[translation elongation factor 2] + H2O => a diphthine-[translation elongation factor 2] + methanol + H+ (EC 3.1.1.97; RXN-15776)
   no enzyme is linked to this step in the database
4. a diphthine-[translation elongation factor 2] + ammonium + ATP => H+ + a diphthamide-[translation elongation factor 2] + AMP + diphosphate (EC 6.3.1.14; DIPHTINE--AMMONIA-LIGASE-RXN)
   no enzyme is linked to this step in the database

Genes (4): ITC1587_BCHR5_G13565, ITC1587_BCHR4_G08902, ITC1587_BCHR1_G01187, ITC1587_BCHR2_G03727
